Pathway: Nucleocytoplasmic transport - Spironucleus salmonicida
KEGG pathway ssao03013
Organism: Spironucleus salmonicida (Eukaryotes > Protists > Metamonada > Diplomonads)
Derived from the reference map by orthology, which does not show that the pathway is active here.
Only part of this genome's gene assignments is listed here.
Class: Genetic Information Processing > Translation

The exchange of molecules between the nucleus and cytoplasm is mediated through nuclear pore complexes (NPCs) embedded in the nuclear envelope. The NPC is composed of highly conserved, distinct structural modules: the inner pore ring, the cytoplasmic and nuclear rings as well as the cytoplasmic filaments and the nuclear basket. Nuclear transport receptors (e.g. importins and exportins) mediate translocation of cargos through the NPC. Cargo proteins harbouring a nuclear export signal (NES) bind to exportins and Ran-GTP to form an export complex in the nucleoplasm. Nuclear export of bulk mRNA is provided by the non-karyopherin transport proteins TAP-p15 in a Ran-GTP-independent manner. Several EJC factors are known to function in mRNA export.

Genes
SS50377_27439 (94301462): elongation factor 1-alpha [K03231]
SS50377_27443 (94301466): elongation factor 1-alpha [K03231]
SS50377_24303 (94298326): 60S ribosomal export protein NMD3 [K07562]
SS50377_27248 (94301271): GTP-binding nuclear protein Ran [K07936]
SS50377_28736 (94302759): GTP-binding nuclear protein Ran [K07936]
SS50377_24710 (94298733): ubiquitin-conjugating enzyme E2 I [K10577]
SS50377_27376 (94301399): small ubiquitin-related modifier [K12160]
SS50377_22200 (94296223): ATP-dependent RNA helicase UAP56/SUB2 [K12812; EC 5.6.2.7]
SS50377_23252 (94297275): ATP-dependent RNA helicase [K13025; EC 5.6.2.7]
SS50377_23725 (94297748): ATP-dependent RNA helicase DDX19/DBP5 [K18655; EC 5.6.2.7]
SS50377_25548 (94299571): importin-5 [K20222]
